MapMan bin: Amino acid metabolism > pyruvate group amino acid biosynthesis > pyruvate-derived amino acids > dihydroxy-acid dehydratase
Species: Lotus japonicus
Database: MapMan bin assignment (MapMan store resource 543)
Identifier: 4.3.2.3
Parent bin: Amino acid metabolism > pyruvate group amino acid biosynthesis > pyruvate-derived amino acids

Genes assigned to this bin (1):
- lotjagi6g1v0297500
